CTP biosynthesis via de novo pathway in Nibribacter ruber

Class: Pyrimidine metabolism. Proteins placed by automatic annotation (unreviewed entries).

Sub-pathway: UDP from UMP (UMPK route)
Step 1 of 1: UMP kinase (EC 2.7.4.22). Genes: pyrH (GU926_15220, A0A6P1P2U9)
  UMP + ATP = UDP + ADP [RHEA:24400]

Sub-pathway: CTP from UDP
Step 2 of 2: CTP synthase (glutamine hydrolyzing) (EC 6.3.4.2). Genes: pyrG (GU926_01450, A0A6P1NZX8)
  UTP + L-glutamine + ATP + H2O = CTP + L-glutamate + ADP + phosphate + 2 H(+) [RHEA:26426]
  L-glutamine + H2O = L-glutamate + NH4(+) [RHEA:15889]
  UTP + NH4(+) + ATP = CTP + ADP + phosphate + 2 H(+) [RHEA:16597]
